Organism: Ligilactobacillus apodemi DSM 16634 = JCM 16172. Proteins placed by automatic annotation (unreviewed entries).

Member. Genes: gtfA (FC32_GL001760, A0A0R1U1S9)
  L-seryl-[protein] + UDP-N-acetyl-alpha-D-glucosamine = 3-O-[N-acetyl-alpha-D-glucosaminyl]-L-seryl-[protein] + UDP + H(+) [RHEA:59872]
Other members. Genes: gtfB (FC32_GL001759, A0A0R1U1V7), gtf3 (FC32_GL000049, A0A0R1U2D7)

Pathway: protein glycosylation (protein modification) in Ligilactobacillus apodemi DSM 16634 = JCM 16172.
